# Coenzyme metabolism > chlorophyll metabolism > chlorophyll homeostasis > regulatory factor (BCM)

Organism: Marchantia polymorpha
Source: MapMan bin assignment (PLAZA 5.0)

Genes assigned to this bin (1):
- Mapoly0008s0099

Identifier: 7.13.3.1
Parent bin: Coenzyme metabolism > chlorophyll metabolism > chlorophyll homeostasis
